XMP biosynthesis via de novo pathway in Winslowiella iniecta

Class: Purine metabolism. Proteins placed by automatic annotation (unreviewed entries).

Sub-pathway: XMP from IMP
Step 1 of 1: IMP dehydrogenase (EC 1.1.1.205). Genes: guaB (NG42_16935, A0A0L7SYH7)
  IMP + NAD(+) + H2O = XMP + NADH + H(+) [RHEA:11708]
